Organism: Alistipes shahii WAL 8301
Category: Metabolite Pathway / Metabolic
Propagated by homology from SMP0000967

Reactions among these elements:
1. β-D-Glucose 6-phosphate => Glucose 6-phosphate

Proteins:
Pgi

Genes in the diagram:
AL1_08260, AL1_19780, AL1_28710, AL1_23470

Compounds and other labels in the diagram:
D-Fructose; Fructose 6-phosphate; GDP-4-Dehydro-6-deoxy-D-mannose; GDP-L-fucose; Glucose 6-phosphate; Guanosine diphosphate mannose; Guanosine triphosphate; Hydrogen Ion; NAD; NADH; NADP; NADPH; Pyrophosphate; Uridine diphosphategalactose; Uridine diphosphate glucose; Uridine diphosphate glucuronic acid; Uridine triphosphate; Water; α-D-glucose-1-phosphate; α-D-mannose; α-D-mannose 1-phosphate; α-D-Mannose 6-phosphate; β-D-Glucose; β-D-Glucose 6-phosphate

Summary:
The colonic acid building blocks biosynthesis starts with a Beta-D-Glucose undergoing a transport reaction mediated by a glucose PTS permease. The permease phosphorylates the Beta-D-Glucose, producing a Beta-D-Glucose 6-phosphate. This compound can either change to an Alpha-D-Glucose 6-phosphate spontaneously or into a fructose 6-phosphate through a glucose-6-phosphate isomerase. The latter compound can also be present in E.coli through the interaction of D-fructose and a mannose PTS permease which phosphorylate the D-fructose. Fructose 6-phosphate interacts in a reversible reaction with mannose-6-phosphate isomerase in order to produce a Alpha-D-mannose 6-phosphate. This compound can also be present in E.coli through the interaction of Alpha-D-mannose and a mannose PTS permease which phosphorylates the alpha-D-mannose. Alpha-D-mannose 6-phosphate interacts in a reversible reaction with a phosphomannomutase to produce a alpha-D-mannose 1-phosphate. This compound in turn with a hydrogen ion and gtp undergoes a reaction with a mannose-1-phosphate guanylyltransferase, releasing a pyrophosphate and producing a guanosine diphosphate mannose. Guanosine diphosphate mannose interacts with gdp-mannose 4,6-dehydratase releasing a water, and gdp-4-dehydro-6-deoxy-D-mannose. This compound in turn with hydrogen ion and NADPH interact with GDP-L-fucose synthase releasing NADP and producing a GDP-L-fucose. The Alpha-D-Glucose 6-phosphate interacts in a reversible reaction with phosphoglucomutase-1 to produce a alpha-D-glucose 1-phosphate. This in turn with UTP and hydrogen ion interact with UTP--glucose-1-phosphate uridyleltransferase releasing a pyrophosphate and UDP-glucose. UDP-glucose can either interact with galactose-1-phosphate uridylyltransferase to produce a UDP-galactose or in turn with NAD and water interact with UDP-glucose 6-dehydrogenase releasing a NADH and a hydrogen ion and producing a UDP-glucuronate. GDP-L-fucose, UDP-glucose, UDP-galactose and UDP-glucuronate are sugars that need to be activated in the form of nucleotide sugar prior to their assembly into colanic acid, also known as M antigen. Colanic acid is an extracellular polysaccharide which has been linked to a cluster of 19 genes(wca).

Pathway: Colanic Acid Building Blocks Biosynthesis (SMP0443719)